# RNA processing > RNA export > TREX/THO ribonucleoparticle (RNP) trafficking complex > regulatory protein (SDE5)

Organism: Manihot esculenta
Source: MapMan bin assignment (MapMan store resource 540)

Genes assigned to this bin (3):
- LOC110605345 (putative nuclear RNA export factor SDE5)
- LOC110611594 (putative nuclear RNA export factor SDE5)
- LOC110614101 (SMR domain-containing protein At5g58720)

Identifier: 16.3.2.5
Parent bin: RNA processing > RNA export > TREX/THO ribonucleoparticle (RNP) trafficking complex
